XMP biosynthesis via de novo pathway in Agromyces seonyuensis

Class: Purine metabolism. Proteins placed by automatic annotation (unreviewed entries).

Sub-pathway: XMP from IMP
Step 1 of 1: IMP dehydrogenase (EC 1.1.1.205). Genes: guaB (GB864_10160, A0A6I4P3W8)
  IMP + NAD(+) + H2O = XMP + NADH + H(+) [RHEA:11708]
